MapMan bin: Protein biosynthesis > translation initiation > mRNA loading > mRNA poly-A-tail binding factor (PABP)
Species: Punica granatum
Database: MapMan bin assignment (PLAZA 5.0)
Identifier: 17.4.2.5
Parent bin: Protein biosynthesis > translation initiation > mRNA loading

Genes assigned to this bin (5):
- PGR004G0442
- PGR083G0159
- PGR102G1200
- PGR102G2370
- PGR142G0697
